# Artemether Action Pathway (New) (PW126885)

Organism: Homo sapiens
Category: Drug Action

## Summary
Artemether is used to treat malaria usually in combination with lumefantrine in order to achieve greater efficacy in treatment. Artemether can be taken in a tablet or intramuscular injection, once administered into the body it has a rapid onset and is metabolized into an active metabolite dihydroartemisinin (DHA). DHA then enters the malaria cell and into the vacuole where it interacts with heme (a byproduct of hemoglobin) and creating cytotoxic radical species. This hinders growth and halts parasitic growth by damaging the food vacuole. This eventually causes cell death. Food can be taken to help increase absorption, although grapefruit products should be avoided as they inhibit CYP450 3A4. If CYP450 3A4 is inhibited this reduces the clearance of artemether, leading to excessive plasma concentrations of artemether which can cause cardiovascular complications. DHA is then broken down by glucuronosyltransferases through glucuronidation so that it can become an inactive metabolite that is then excreted through bile.

## Proteins
UDP-glucuronosyltransferase 2B7 (UGT2B7, P16662); UDP-glucuronosyltransferase 1-9 (UGT1A9, O60656); Cytochrome P450 3A4 (CYP3A4, P08684); Cytochrome P450 3A5 (CYP3A5, P20815)

## Compounds and other labels in the diagram
Artemether; Dihydroartemisinin (DHA); Dihydroartemisinin glucuronide ; Formaldehyde; NAD; NADH; Oxygen; Protein; Superoxide; Uridine 5'-diphosphate; Uridine diphosphate glucuronic acid; Water

## Reactions among these elements
1. Artemether + Oxygen + NADH => Dihydroartemisinin (DHA) + Formaldehyde + NAD + Water; enzyme: Cytochrome P450 3A4 (CYP3A4), Cytochrome P450 3A5 (CYP3A5)
2. Dihydroartemisinin (DHA) + Uridine diphosphate glucuronic acid => Dihydroartemisinin glucuronide  + Uridine 5'-diphosphate; enzyme: UDP-glucuronosyltransferase 1-9 (UGT1A9), UDP-glucuronosyltransferase 2B7 (UGT2B7)

## References
PMID 33957925, PMID 22496476, PMID 34242769, PMID 19818172